Bacillus thuringiensis serovar thuringiensis str. IS5056
========================================================

Carbohydrate-active enzymes of this genome, by CAZy family (locus or protein name [GenBank protein]).
Taxonomy ID: 1286404
Lineage: cellular organisms; Bacteria; Bacillati; Bacillota; Bacilli; Caryophanales; Bacillaceae; Bacillus; Bacillus cereus group; Bacillus thuringiensis; Bacillus thuringiensis serovar thuringiensis
Glycoside Hydrolases (GH) in 37 proteins; GlycosylTransferases (GT) in 55 proteins; Carbohydrate Esterases (CE) in 13 proteins; Auxiliary Activitys (AA) in 3 proteins; Carbohydrate-Binding Modules (CBM) in 18 proteins

GH1 (1): H175_ch3762 [AGG02474.1]
GH4 (1): H175_ch5321 [AGG04030.1]
GH5 (1): H175_ch3513 [AGG02225.1]
GH8 (1): H175_ch2710 [AGG01423.1]
GH13 (5): H175_ch0357 [AGF99070.1]; H175_ch1107 [AGF99819.1]; H175_ch3471 [AGG02183.1]; H175_ch0557 [AGF99270.1]; H175_ch4086 [AGG02798.1]
GH13+CBM20 (1): H175_328p099 [AGG05432.1]
GH18 (1): H175_ch3723 [AGG02435.1]
GH18+CBM2 (1): H175_ch0372 [AGF99085.1]
GH18+CE4+GT2 (1): H175_ch3414 [AGG02126.1]
GH23 (4): H175_ch1608 [AGG00321.1]; H175_285p102 (fragment) [AGG05140.1]; H175_233p058 [AGG04912.1]; H175_285p104 (fragment) [AGG05142.1]
GH25 (5): H175_ch2268 [AGG00981.1]; H175_ch1883 [AGG00596.1]; H175_ch3809 [AGG02521.1]; H175_ch3682 [AGG02394.1]; H175_ch3430 [AGG02142.1]
GH32 (1): H175_ch0736 [AGF99449.1]
GH73 (1): H175_ch0860 [AGF99573.1]
GH113 (1): H175_ch3253 [AGG01966.1]
GH126 (1): H175_ch5336 [AGG04045.1]
GH170 (3): H175_ch0804 [AGF99517.1]; H175_ch0769 [AGF99482.1]; H175_ch0775 [AGF99488.1]
GH190 (2): H175_328p128 [AGG05461.1]; H175_328p127 (fragment) [AGG05460.1]
GHnc (1): H175_ch1951 [AGG00664.1]
GT1 (4): H175_ch2667 [AGG01380.1]; H175_ch2056 [AGG00769.1]; H175_ch2837 [AGG01550.1]; H175_328p266 [AGG05597.1]
GT2 (12): H175_ch1155 [AGF99867.1]; H175_ch3417 [AGG02129.1]; H175_ch1533 [AGG00246.1]; H175_ch5560 [AGG04269.1]; H175_ch1628 [AGG00341.1]; H175_ch5357 [AGG04066.1]; H175_ch5562 [AGG04271.1]; H175_328p070 [AGG05403.1]; H175_ch2227 [AGG00940.1]; H175_ch5565 [AGG04274.1]; H175_ch1159 [AGF99871.1]; H175_328p069 [AGG05402.1]
GT2+GT2 (3): H175_ch0432 [AGF99145.1]; H175_ch1922 [AGG00635.1]; H175_ch0429 [AGF99142.1]
GT4 (10): H175_ch5394 [AGG04103.1]; H175_ch1480 [AGG00193.1]; H175_328p216 [AGG05548.1]; H175_ch5393 [AGG04102.1]; H175_ch4861 [AGG03571.1]; H175_328p212 [AGG05544.1]; H175_ch5553 [AGG04262.1]; H175_ch5397 [AGG04106.1]; H175_ch5395 [AGG04104.1]; H175_ch1534 (fragment) [AGG00247.1]
GT4+GT2 (1): H175_ch0261 [AGF98974.1]
GT5 (1): H175_ch4974 [AGG03684.1]
GT26 (2): H175_ch2912 [AGG01625.1]; H175_ch5552 [AGG04261.1]
GT28 (5): H175_ch3973 [AGG02685.1]; H175_ch0435 [AGF99148.1]; H175_ch3749 [AGG02461.1]; H175_ch4337 (fragment) [AGG03049.1]; H175_ch4339 (fragment) [AGG03051.1]
GT35 (1): H175_ch4973 [AGG03683.1]
GT51 (6): H175_ch0468 [AGF99181.1]; H175_ch1400 [AGG00113.1]; H175_ch1033 [AGF99745.1]; H175_ch1494 [AGG00207.1]; H175_ch5506 [AGG04215.1]; H175_ch2281 [AGG00994.1]
GT81 (1): H175_107p025 [AGG04749.1]
GT119 (5): H175_ch3974 [AGG02686.1]; H175_ch4016 [AGG02728.1]; H175_328p134 [AGG05467.1]; H175_ch4241 [AGG02953.1]; H175_ch1154 [AGF99866.1]
GT121 (1): H175_ch1532 [AGG00245.1]
GTnc (1): H175_328p076 [AGG05409.1]
CE4 (10): H175_ch2981 [AGG01694.1]; H175_ch0147 [AGF98860.1]; H175_ch0412 [AGF99125.1]; H175_ch1956 [AGG00669.1]; H175_ch1728 [AGG00441.1]; H175_ch3623 [AGG02335.1]; H175_ch5316 [AGG04025.1]; H175_ch3162 [AGG01875.1]; H175_ch1943 [AGG00656.1]; H175_ch3864 [AGG02576.1]
CE9 (1): H175_ch4127 [AGG02839.1]
CE14 (1): H175_ch1479 [AGG00192.1]
AA10 (1): H175_ch2869 [AGG01582.1]
AA10+CBM5 (2): H175_ch2836 [AGG01549.1]; H175_ch3503 [AGG02215.1]
CBM5 (1): H175_ch3512 [AGG02224.1]
CBM32 (1): H175_ch1771 [AGG00484.1]
CBM32+CBM32 (1): H175_233p081 [AGG04935.1]
CBM34+GH13 (1): H175_ch4085 [AGG02797.1]
CBM41+CBM48+GH13 (1): H175_ch2769 [AGG01482.1]
CBM48+GH13 (1): H175_ch4977 [AGG03687.1]
CBM50 (2): H175_ch1424 [AGG00137.1]; H175_ch4511 [AGG03222.1]
CBM50+CBM50 (1): H175_ch3766 [AGG02478.1]
CBM50+CBM50+GH18 (1): H175_ch3612 [AGG02324.1]
CBM68+CBM48+GH13 (1): H175_ch4802 [AGG03512.1]
CBM92 (1): H175_ch3509 [AGG02221.1]